A KEGG organism pathway
Organism: Sporosarcina sp. P33 (Prokaryotes > Bacteria > Bacilli > Sporosarcina)
Projected from a reference pathway through KEGG orthologs, so not all of it need apply to this organism.

Interactions and regulation (reference wiring, genes placed by orthology):
* Key: -> activation, -| inhibition, => induced expression, =| repressed expression, --- binding, -+- dissociation, ..> indirect effect, -/- lost interaction, ... state change.
* beta-Lactam antibiotics -| SporoP33_02460 [pbp1b]; SporoP33_04195 [pbp2A]; SporoP33_13430 [acrB]; SporoP33_07355 [abcA]
* beta-Lactam antibiotics -> SporoP33_06315 [oppA] group (SporoP33_06315 [oppA], SporoP33_06310 [oppB], SporoP33_06305 [oppC], SporoP33_06300 [oppD], SporoP33_06295 [oppF]) (indirect effect)
* SporoP33_06315 [oppA] group -> SporoP33_05770 [nagZ] (indirect effect)

Genes:
* SporoP33_05770: hypothetical protein [K01207; EC 3.2.1.52]
* SporoP33_06315: peptide ABC transporter substrate-binding protein [K15580]
* SporoP33_06310: peptide ABC transporter permease [K15581]
* SporoP33_06305: peptide ABC transporter permease [K15582]
* SporoP33_06300: peptide ABC transporter ATP-binding protein [K15583]
* SporoP33_06295: peptide ABC transporter ATP-binding protein [K10823]
* SporoP33_13430: cation transporter [K18138]
* SporoP33_07355: multidrug ABC transporter permease [K18104; EC 7.6.2.2]
* SporoP33_02460: peptidoglycan glycosyltransferase [K03693]
* SporoP33_04195: penicillin-binding protein [K12555; EC 2.4.99.28, 3.4.16.4]

The pathway described above: beta-Lactam resistance - Sporosarcina sp. P33
KEGG pathway spor01501
Class: Human Diseases > Drug resistance: antimicrobial
